Pyridoxal 5'-phosphate salvage in Saccharopolyspora gloriosae

Class: Cofactor metabolism. Proteins placed by automatic annotation (unreviewed entries).

Sub-pathway: pyridoxal 5'-phosphate from pyridoxine 5'-phosphate
Step 1 of 1: pyridoxal 5'-phosphate synthase (EC 1.4.3.5). Genes: pdxH (BJ969_005178, A0A840NJN6)
  pyridoxine 5'-phosphate + O2 = pyridoxal 5'-phosphate + H2O2 [RHEA:15149]
  pyridoxamine 5'-phosphate + O2 + H2O = pyridoxal 5'-phosphate + H2O2 + NH4(+) [RHEA:15817]
